Fatty acid degradation - Hyalella azteca
KEGG pathway hazt00071
Organism: Hyalella azteca (Eukaryotes > Animals > other Arthropods > Crustaceans)
Projected from a reference pathway through KEGG orthologs, so not all of it need apply to this organism.
Class: Metabolism > Lipid metabolism

[beta-Oxidation (module M00087, complete in this genome)]
1. Palmitoyl-CoA => trans-Hexadec-2-enoyl-CoA. Palmitoyl-CoA + FAD <=> trans-Hexadec-2-enoyl-CoA + FADH2 (R01279, EC 1.3.3.6, 1.3.8.7, 1.3.8.8, 1.3.8.9). Catalysed by acyl-CoA oxidase: 108671540, 108676694, ACOX1 (108681008); acyl-CoA dehydrogenase: Mcad (108679126); long-chain-acyl-CoA dehydrogenase: 108678307, 108680106, 108680240, 108681914; very long chain acyl-CoA dehydrogenase: Acadvl (108669783).
2. trans-Hexadec-2-enoyl-CoA <=> (S)-3-Hydroxyhexadecanoyl-CoA. (S)-3-Hydroxyhexadecanoyl-CoA <=> trans-Hexadec-2-enoyl-CoA + H2O (R04738, EC 4.2.1.17). Catalysed by enoyl-CoA hydratase: 108671716, 108679571; enoyl-CoA hydratase / long-chain 3-hydroxyacyl-CoA dehydrogenase: Mtpalpha (108677383).
3. (S)-3-Hydroxyhexadecanoyl-CoA <=> 3-Oxopalmitoyl-CoA. (S)-3-Hydroxyhexadecanoyl-CoA + NAD+ <=> 3-Oxopalmitoyl-CoA + NADH + H+ (R04737, EC 1.1.1.211, 1.1.1.35). Catalysed by 3-hydroxyacyl-CoA dehydrogenase: 108667107; enoyl-CoA hydratase / long-chain 3-hydroxyacyl-CoA dehydrogenase: Mtpalpha.
4. 3-Oxopalmitoyl-CoA <=> Tetradecanoyl-CoA + Acetyl-CoA. Tetradecanoyl-CoA + Acetyl-CoA <=> CoA + 3-Oxopalmitoyl-CoA (R03991, EC 2.3.1.16). Catalysed by acetyl-CoA acyltransferase 2: yip2 (108665878); acetyl-CoA acyltransferase: Mtpbeta (108681556).
5. Tetradecanoyl-CoA => trans-Tetradec-2-enoyl-CoA. Tetradecanoyl-CoA + FAD <=> trans-Tetradec-2-enoyl-CoA + FADH2 (R03990, EC 1.3.3.6, 1.3.8.7, 1.3.8.8, 1.3.8.9). Catalysed by acyl-CoA oxidase: 108671540, 108676694, ACOX1; acyl-CoA dehydrogenase: Mcad; long-chain-acyl-CoA dehydrogenase: 108678307, 108680106, 108680240, 108681914; very long chain acyl-CoA dehydrogenase: Acadvl.
6. trans-Tetradec-2-enoyl-CoA <=> (S)-3-Hydroxytetradecanoyl-CoA. (S)-3-Hydroxytetradecanoyl-CoA <=> trans-Tetradec-2-enoyl-CoA + H2O (R04740, EC 4.2.1.17). Catalysed by enoyl-CoA hydratase: 108671716, 108679571; enoyl-CoA hydratase / long-chain 3-hydroxyacyl-CoA dehydrogenase: Mtpalpha.
7. (S)-3-Hydroxytetradecanoyl-CoA <=> 3-Oxotetradecanoyl-CoA. (S)-3-Hydroxytetradecanoyl-CoA + NAD+ <=> 3-Oxotetradecanoyl-CoA + NADH (R04739, EC 1.1.1.211, 1.1.1.35). Catalysed by 3-hydroxyacyl-CoA dehydrogenase: 108667107; enoyl-CoA hydratase / long-chain 3-hydroxyacyl-CoA dehydrogenase: Mtpalpha.
8. 3-Oxotetradecanoyl-CoA <=> Lauroyl-CoA + Acetyl-CoA. Lauroyl-CoA + Acetyl-CoA <=> CoA + 3-Oxotetradecanoyl-CoA (R03858, EC 2.3.1.16). Catalysed by acetyl-CoA acyltransferase 2: yip2; acetyl-CoA acyltransferase: Mtpbeta.
9. Lauroyl-CoA => 2-trans-Dodecenoyl-CoA. Lauroyl-CoA + FAD <=> 2-trans-Dodecenoyl-CoA + FADH2 (R03857, EC 1.3.3.6, 1.3.8.7, 1.3.8.8). Catalysed by acyl-CoA oxidase: 108671540, 108676694, ACOX1; acyl-CoA dehydrogenase: Mcad; long-chain-acyl-CoA dehydrogenase: 108678307, 108680106, 108680240, 108681914.
10. 2-trans-Dodecenoyl-CoA <=> (S)-3-Hydroxydodecanoyl-CoA. (S)-3-Hydroxydodecanoyl-CoA <=> 2-trans-Dodecenoyl-CoA + H2O (R04170, EC 4.2.1.17). Catalysed by enoyl-CoA hydratase: 108671716, 108679571; enoyl-CoA hydratase / long-chain 3-hydroxyacyl-CoA dehydrogenase: Mtpalpha.
11. (S)-3-Hydroxydodecanoyl-CoA <=> 3-Oxododecanoyl-CoA. (S)-3-Hydroxydodecanoyl-CoA + NAD+ <=> 3-Oxododecanoyl-CoA + NADH + H+ (R04741, EC 1.1.1.211, 1.1.1.35). Catalysed by 3-hydroxyacyl-CoA dehydrogenase: 108667107; enoyl-CoA hydratase / long-chain 3-hydroxyacyl-CoA dehydrogenase: Mtpalpha.
12. 3-Oxododecanoyl-CoA <=> Decanoyl-CoA + Acetyl-CoA. Decanoyl-CoA + Acetyl-CoA <=> CoA + 3-Oxododecanoyl-CoA (R04742, EC 2.3.1.16). Catalysed by acetyl-CoA acyltransferase 2: yip2; acetyl-CoA acyltransferase: Mtpbeta.
13. Decanoyl-CoA => trans-Dec-2-enoyl-CoA. Decanoyl-CoA + FAD <=> trans-Dec-2-enoyl-CoA + FADH2 (R04754, EC 1.3.3.6, 1.3.8.7, 1.3.8.8). Catalysed by acyl-CoA oxidase: 108671540, 108676694, ACOX1; acyl-CoA dehydrogenase: Mcad; long-chain-acyl-CoA dehydrogenase: 108678307, 108680106, 108680240, 108681914.
14. trans-Dec-2-enoyl-CoA <=> (S)-Hydroxydecanoyl-CoA. (S)-Hydroxydecanoyl-CoA <=> trans-Dec-2-enoyl-CoA + H2O (R04744, EC 4.2.1.17). Catalysed by enoyl-CoA hydratase: 108671716, 108679571; enoyl-CoA hydratase / long-chain 3-hydroxyacyl-CoA dehydrogenase: Mtpalpha.
15. (S)-Hydroxydecanoyl-CoA <=> 3-Oxodecanoyl-CoA. (S)-Hydroxydecanoyl-CoA + NAD+ <=> 3-Oxodecanoyl-CoA + NADH + H+ (R04743, EC 1.1.1.211, 1.1.1.35). Catalysed by 3-hydroxyacyl-CoA dehydrogenase: 108667107; enoyl-CoA hydratase / long-chain 3-hydroxyacyl-CoA dehydrogenase: Mtpalpha.
16. 3-Oxodecanoyl-CoA <=> Octanoyl-CoA + Acetyl-CoA. Octanoyl-CoA + Acetyl-CoA <=> CoA + 3-Oxodecanoyl-CoA (R03778, EC 2.3.1.16). Catalysed by acetyl-CoA acyltransferase 2: yip2; acetyl-CoA acyltransferase: Mtpbeta.
17. Octanoyl-CoA => trans-Oct-2-enoyl-CoA. Octanoyl-CoA + FAD <=> trans-Oct-2-enoyl-CoA + FADH2 (R03777, EC 1.3.3.6, 1.3.8.7, 1.3.8.8). Catalysed by acyl-CoA oxidase: 108671540, 108676694, ACOX1; acyl-CoA dehydrogenase: Mcad; long-chain-acyl-CoA dehydrogenase: 108678307, 108680106, 108680240, 108681914.
18. trans-Oct-2-enoyl-CoA <=> (S)-3-Hydroxyoctanoyl-CoA. (S)-3-Hydroxyoctanoyl-CoA <=> trans-Oct-2-enoyl-CoA + H2O (R04746, EC 4.2.1.17). Catalysed by enoyl-CoA hydratase: 108671716, 108679571; enoyl-CoA hydratase / long-chain 3-hydroxyacyl-CoA dehydrogenase: Mtpalpha.
19. (S)-3-Hydroxyoctanoyl-CoA <=> 3-Oxooctanoyl-CoA. (S)-3-Hydroxyoctanoyl-CoA + NAD+ <=> 3-Oxooctanoyl-CoA + NADH + H+ (R04745, EC 1.1.1.211, 1.1.1.35). Catalysed by 3-hydroxyacyl-CoA dehydrogenase: 108667107; enoyl-CoA hydratase / long-chain 3-hydroxyacyl-CoA dehydrogenase: Mtpalpha.
20. 3-Oxooctanoyl-CoA <=> Hexanoyl-CoA + Acetyl-CoA. Hexanoyl-CoA + Acetyl-CoA <=> CoA + 3-Oxooctanoyl-CoA (R04747, EC 2.3.1.16). Catalysed by acetyl-CoA acyltransferase 2: yip2; acetyl-CoA acyltransferase: Mtpbeta.
21. Hexanoyl-CoA => trans-Hex-2-enoyl-CoA. Hexanoyl-CoA + FAD <=> trans-Hex-2-enoyl-CoA + FADH2 (R04751, EC 1.3.3.6, 1.3.8.1, 1.3.8.5, 1.3.8.7, 1.3.8.8). Catalysed by acyl-CoA oxidase: 108671540, 108676694, ACOX1; butyryl-CoA dehydrogenase: Arc42 (108671496); acyl-CoA dehydrogenase: Mcad; long-chain-acyl-CoA dehydrogenase: 108678307, 108680106, 108680240, 108681914; short-chain 2-methylacyl-CoA dehydrogenase: 108664568.
22. trans-Hex-2-enoyl-CoA <=> (S)-Hydroxyhexanoyl-CoA. (S)-Hydroxyhexanoyl-CoA <=> trans-Hex-2-enoyl-CoA + H2O (R04749, EC 4.2.1.17). Catalysed by enoyl-CoA hydratase: 108671716, 108679571; enoyl-CoA hydratase / long-chain 3-hydroxyacyl-CoA dehydrogenase: Mtpalpha.
23. (S)-Hydroxyhexanoyl-CoA <=> 3-Oxohexanoyl-CoA. (S)-Hydroxyhexanoyl-CoA + NAD+ <=> 3-Oxohexanoyl-CoA + NADH + H+ (R04748, EC 1.1.1.211, 1.1.1.35). Catalysed by 3-hydroxyacyl-CoA dehydrogenase: 108667107; enoyl-CoA hydratase / long-chain 3-hydroxyacyl-CoA dehydrogenase: Mtpalpha.
24. 3-Oxohexanoyl-CoA <=> Butanoyl-CoA + Acetyl-CoA. Acetyl-CoA + Butanoyl-CoA <=> CoA + 3-Oxohexanoyl-CoA (R01177, EC 2.3.1.16, 2.3.1.9). Catalysed by acetyl-CoA C-acetyltransferase: Acat1 (108680775), Acat2 (108683391); acetyl-CoA acyltransferase 2: yip2; acetyl-CoA acyltransferase: Mtpbeta.
25. Butanoyl-CoA => Crotonoyl-CoA. Butanoyl-CoA + FAD <=> FADH2 + Crotonoyl-CoA (R01175, EC 1.3.3.6, 1.3.8.1, 1.3.8.7). Catalysed by acyl-CoA oxidase: 108671540, 108676694, ACOX1; butyryl-CoA dehydrogenase: Arc42; acyl-CoA dehydrogenase: Mcad; short-chain 2-methylacyl-CoA dehydrogenase: 108664568.
26. Crotonoyl-CoA <=> (S)-3-Hydroxybutanoyl-CoA. (S)-3-Hydroxybutanoyl-CoA <=> Crotonoyl-CoA + H2O (R03026, EC 4.2.1.17). Catalysed by enoyl-CoA hydratase: 108671716, 108679571; enoyl-CoA hydratase / long-chain 3-hydroxyacyl-CoA dehydrogenase: Mtpalpha.
27. (S)-3-Hydroxybutanoyl-CoA <=> Acetoacetyl-CoA. (S)-3-Hydroxybutanoyl-CoA + NAD+ <=> Acetoacetyl-CoA + NADH + H+ (R01975, EC 1.1.1.35). Catalysed by 3-hydroxyacyl-CoA dehydrogenase: 108667107.
28. Acetoacetyl-CoA <=> Acetyl-CoA. 2 Acetyl-CoA <=> CoA + Acetoacetyl-CoA (R00238, EC 2.3.1.16, 2.3.1.9). Catalysed by acetyl-CoA C-acetyltransferase: Acat1, Acat2; acetyl-CoA acyltransferase 2: yip2; acetyl-CoA acyltransferase: Mtpbeta.

[Further reactions]
* Hexadecanoic acid <=> Palmitoyl-CoA. ATP + Hexadecanoic acid + CoA <=> AMP + Palmitoyl-CoA + Diphosphate (R01280, EC 6.2.1.3). Catalysed by long-chain-fatty-acid---CoA ligase: 108665697, 108669067, Acsl (108678126), 108681273, 108681276; long-chain-fatty-acid---CoA ligase: 108674846, 108675753, 108675755, 108675764.
* L-Palmitoylcarnitine => Palmitoyl-CoA. Palmitoyl-CoA + L-Carnitine <=> CoA + L-Palmitoylcarnitine (R01923, EC 2.3.1.21). Catalysed by carnitine O-palmitoyltransferase 1, liver isoform: whd (108665178), 108680423; carnitine O-palmitoyltransferase 2: CPT2 (108667374).
* Glutaryl-CoA => Crotonoyl-CoA. Glutaryl-CoA + FAD <=> FADH2 + Crotonoyl-CoA + CO2 (R02487, EC 1.3.8.6). Catalysed by glutaryl-CoA dehydrogenase: 108674047.
* cis,cis-3,6-Dodecadienoyl-CoA <=> trans,cis-Lauro-2,6-dienoyl-CoA (R04756, EC 5.3.3.8). Catalysed by Delta3-Delta2-enoyl-CoA isomerase: 108673831, 108680924.
* Primary alcohol <=> Aldehyde. Primary alcohol + NAD+ <=> Aldehyde + NADH + H+ (R00623, EC 1.1.1.1). Catalysed by S-(hydroxymethyl)glutathione dehydrogenase / alcohol dehydrogenase: Fdh (108683166), 108683167, 108683168.
* Aldehyde <=> Fatty acid. Aldehyde + NAD+ + H2O <=> Fatty acid + NADH + H+ (R00631, EC 1.2.1.3). Catalysed by aldehyde dehydrogenase (NAD+): 108667391, Aldh (108674543), 108680353; aldehyde dehydrogenase family 9 member A1: 108664939; aldehyde dehydrogenase family 7 member A1: Aldh7A1 (108673773).

[Modules complete in this genome]
* beta-Oxidation, acyl-CoA synthesis (M00086)
* beta-Oxidation (M00087)
